Alanine, aspartate and glutamate metabolism - Candidatus Planktophila sulfonica
KEGG pathway psuf00250
Organism: Candidatus Planktophila sulfonica (Prokaryotes > Bacteria > Actinomycetota > Planktophila)
Projected from a reference pathway through KEGG orthologs, so not all of it need apply to this organism.
Class: Metabolism > Amino acid metabolism

[GABA (gamma-Aminobutyrate) shunt (module M00027, partly present)]
(1) L-Glutamate => 4-Aminobutanoate. Reaction R00261. No gene is listed for this step.
(2) 4-Aminobutanoate <=> Succinate semialdehyde. 4-Aminobutanoate + 2-Oxoglutarate <=> Succinate semialdehyde + L-Glutamate (R01648, EC 2.6.1.19). Catalysed by 4-aminobutyrate aminotransferase / (S)-3-amino-2-methylpropionate transaminase / 5-aminovalerate transaminase: A1sIA56_01550.
(3) Succinate semialdehyde => Succinate. Succinate semialdehyde + NAD+ + H2O <=> Succinate + NADH + H+ (R00713, EC 1.2.1.16). Catalysed by succinate-semialdehyde dehydrogenase / glutarate-semialdehyde dehydrogenase: A1sIA56_06415. Alternatively: Succinate semialdehyde + NADP+ + H2O <=> Succinate + NADPH + H+ (R00714, EC 1.2.1.16, 1.2.1.79). Catalysed by succinate-semialdehyde dehydrogenase / glutarate-semialdehyde dehydrogenase: A1sIA56_06415.

[Further reactions]
* L-Glutamate <=> Ammonia + 2-Oxoglutarate. L-Glutamate + NADP+ + H2O <=> 2-Oxoglutarate + Ammonia + NADPH + H+ (R00248, EC 1.4.1.13). Catalysed by glutamate synthase (NADPH) large chain: A1sIA56_02855; glutamate synthase (NADPH) small chain: gltD (A1sIA56_02860).
* L-Glutamine + 2-Oxoglutarate => L-Glutamate. 2 L-Glutamate + NADP+ <=> L-Glutamine + 2-Oxoglutarate + NADPH + H+ (R00114, EC 1.4.1.13). Catalysed by glutamate synthase (NADPH) large chain: A1sIA56_02855; glutamate synthase (NADPH) small chain: gltD.
* L-Glutamate => L-Glutamine. ATP + L-Glutamate + Ammonia <=> ADP + Orthophosphate + L-Glutamine (R00253, EC 6.3.1.2). Catalysed by glutamine synthetase: A1sIA56_01655, A1sIA56_03950.
* L-Glutamine => Ammonia + L-Glutamate. L-Glutamine + H2O <=> L-Glutamate + Ammonia (R00256, EC 3.5.1.2, 6.3.5.5). Catalysed by carbamoyl-phosphate synthase large subunit: A1sIA56_03475; carbamoyl-phosphate synthase small subunit: A1sIA56_03480; phosphoribosylformylglycinamidine synthase subunit PurQ / glutaminase: A1sIA56_06280.
* L-Glutamine => Carbamoyl phosphate. 2 ATP + L-Glutamine + HCO3- + H2O <=> 2 ADP + Orthophosphate + L-Glutamate + Carbamoyl phosphate (R00575, EC 6.3.5.5). Catalysed by carbamoyl-phosphate synthase large subunit: A1sIA56_03475; carbamoyl-phosphate synthase small subunit: A1sIA56_03480.
* L-Glutamine => D-Glucosamine 6-phosphate. L-Glutamine + D-Fructose 6-phosphate <=> L-Glutamate + D-Glucosamine 6-phosphate (R00768, EC 2.6.1.16). Catalysed by glutamine---fructose-6-phosphate transaminase (isomerizing): A1sIA56_05420.
* L-Glutamine => 5-Phosphoribosylamine. 5-Phosphoribosylamine + Diphosphate + L-Glutamate <=> L-Glutamine + 5-Phospho-alpha-D-ribose 1-diphosphate + H2O (R01072, EC 2.4.2.14). Catalysed by amidophosphoribosyltransferase: A1sIA56_06265.
* (S)-1-Pyrroline-5-carboxylate <=> L-Glutamate. (S)-1-Pyrroline-5-carboxylate + NAD+ + 2 H2O <=> L-Glutamate + NADH + H+ (R00707, EC 1.2.1.88). Catalysed by RHH-type transcriptional regulator, proline utilization regulon repressor / proline dehydrogenase / delta 1-pyrroline-5-carboxylate dehydrogenase: A1sIA56_06600.
* (S)-1-Pyrroline-5-carboxylate <=> L-Glutamate. (S)-1-Pyrroline-5-carboxylate + NADP+ + 2 H2O <=> L-Glutamate + NADPH + H+ (R00708, EC 1.2.1.88). Catalysed by RHH-type transcriptional regulator, proline utilization regulon repressor / proline dehydrogenase / delta 1-pyrroline-5-carboxylate dehydrogenase: A1sIA56_06600.
* Pyruvate => L-Alanine. L-Alanine + NAD+ + H2O <=> Pyruvate + Ammonia + NADH + H+ (R00396, EC 1.4.1.1). Catalysed by alanine dehydrogenase: A1sIA56_01825.
* L-Aspartate <=> Oxaloacetate. L-Aspartate + 2-Oxoglutarate <=> Oxaloacetate + L-Glutamate (R00355, EC 2.6.1.1). Catalysed by aspartate aminotransferase: A1sIA56_05680.
* L-Aspartate => Oxaloacetate. L-Aspartate + H2O + Oxygen <=> Oxaloacetate + Ammonia + Hydrogen peroxide (R00357, EC 1.4.3.16). Catalysed by L-aspartate oxidase: A1sIA56_06075.
* L-Aspartate => N6-(1,2-Dicarboxyethyl)-AMP. GTP + IMP + L-Aspartate <=> GDP + Orthophosphate + N6-(1,2-Dicarboxyethyl)-AMP (R01135, EC 6.3.4.4). Catalysed by adenylosuccinate synthase: A1sIA56_06305.
* N6-(1,2-Dicarboxyethyl)-AMP => Fumarate. N6-(1,2-Dicarboxyethyl)-AMP <=> Fumarate + AMP (R01083, EC 4.3.2.2). Catalysed by adenylosuccinate lyase: A1sIA56_06295.
* L-Aspartate => N-Carbamoyl-L-aspartate. Carbamoyl phosphate + L-Aspartate <=> Orthophosphate + N-Carbamoyl-L-aspartate (R01397, EC 2.1.3.2). Catalysed by aspartate carbamoyltransferase catalytic subunit: A1sIA56_03490.
* L-Aspartate => N-(L-Arginino)succinate. ATP + L-Citrulline + L-Aspartate <=> AMP + Diphosphate + N-(L-Arginino)succinate (R01954, EC 6.3.4.5). Catalysed by argininosuccinate synthase: A1sIA56_04855.
* N-(L-Arginino)succinate => Fumarate. N-(L-Arginino)succinate <=> Fumarate + L-Arginine (R01086, EC 4.3.2.1). Catalysed by argininosuccinate lyase: A1sIA56_03120.
